Flp/Tad pili in Candidatus Tenderia electrophaga

Genome GCA_001447805.1 (Gammaproteobacteria); 1 of 12 orthologous groups present.

- TadD, Flp/Tad pilus assembly pilotin TadD, contains TPR repeats (COG5010): Tel_02755 (ALP52149.1, 909 aa), Tel_12165 (ALP53827.1, 498 aa), Tel_13995 (ALP54157.1, 220 aa)
Not found in this genome: CpaA (COG4960), CpaB (COG3745), CpaC (COG4964), CpaE (COG4963), CpaF (COG4962), Flp (COG3847), RcpB (COG6008), TadB (COG4965), TadC (COG2064), TadE (COG4961), TadF (COG6007)
